One subsystem of EMBL GEMs Mariniradius saccharolyticus AK6, a genome-scale metabolic model of Mariniradius saccharolyticus AK6: 24 reactions and 19 genes.
The model file names no subsystems; reactions are grouped by the subsystem or pathway that their identifiers have in BiGG, VMH, KEGG or MetaCyc, so a group may be only a fragment of its pathway.

1. Acetylornithine deacetylase, EC 3.5.1.16
   N2-Acetyl-L-ornithine + H2O -> Acetate + Ornithine  (cytosol)
   Genes: WP_008631469.1

2. Ornithine carbamoyltransferase, EC 2.1.3.3
   Carbamoyl phosphate + Ornithine <-> L-Citrulline + H+ + Phosphate  (cytosol)
   Genes: WP_040481502.1

3. Argininosuccinate synthase, EC 6.3.4.5
   L-Aspartate + ATP + L-Citrulline -> AMP + N(omega)-(L-Arginino)succinate + H+ + Diphosphate  (cytosol)
   Genes: WP_008631459.1 or WP_040481482.1

4. Argininosuccinate lyase, EC 4.3.2.1
   N(omega)-(L-Arginino)succinate <-> L-Arginine + Fumarate  (cytosol)
   Genes: WP_040481482.1

5. Arginine decarboxylase, EC 4.1.1.19
   L-Arginine + H+ -> Agmatine + CO2  (cytosol)
   Genes: WP_008626779.1

6. Agmatinase, EC 3.5.3.11
   Agmatine + H2O -> Putrescine + Urea  (cytosol)
   Genes: WP_008623476.1

7. Putrescine Transaminase, EC 2.6.1.82
   2-Oxoglutarate + Putrescine -> 4-Aminobutanal + L-Glutamate  (cytosol)
   Genes: WP_008630569.1

8. Aminobutyraldehyde dehydrogenase, EC 1.2.1.3
   4-Aminobutanal + H2O + NAD+ -> 4-Aminobutanoate + 2 H+ + NADH  (cytosol)
   Genes: WP_008624914.1

9. 4-aminobutyrate transaminase, EC 2.6.1.19
   4-Aminobutanoate + 2-Oxoglutarate -> L-Glutamate + Succinic semialdehyde  (cytosol)
   Genes: WP_008627139.1

10. N-acetylglutamate synthase, EC 2.3.1.1
   Acetyl-CoA + L-Glutamate -> N-Acetyl-L-glutamate + CoA + H+  (cytosol)

11. Acetylglutamate kinase, EC 2.7.2.8
   N-Acetyl-L-glutamate + ATP -> N-Acetyl-L-glutamyl 5-phosphate + ADP  (cytosol)
   Genes: WP_008631467.1

12. N-acetyl-g-glutamyl-phosphate reductase, EC 1.2.1.38
   N-Acetyl-L-glutamate 5-semialdehyde + NADP+ + Phosphate <-> N-Acetyl-L-glutamyl 5-phosphate + H+ + NADPH  (cytosol)
   Genes: WP_008631461.1

13. Acetylornithine transaminase, EC 2.6.1.11
   N2-Acetyl-L-ornithine + 2-Oxoglutarate <-> N-Acetyl-L-glutamate 5-semialdehyde + L-Glutamate  (cytosol)
   Genes: WP_008630569.1 or WP_008631463.1

14. N-acetylornithine deacetylase
   N-Acetyl-L-glutamate 5-semialdehyde + H2O -> Acetate + L-Glutamate 5-semialdehyde  (cytosol)
   Genes: WP_008631469.1

15. L-glutamate 5-semialdehyde dehydratase (spontaneous)
   L-Glutamate 5-semialdehyde -> 1-Pyrroline-5-carboxylate + H+ + H2O  (cytosol)
   Genes: none (spontaneous)

16. 1-pyrroline-5-carboxylate dehydrogenase, EC 1.5.1.12
   1-Pyrroline-5-carboxylate + 2 H2O + NAD+ -> L-Glutamate + H+ + NADH  (cytosol)
   Genes: WP_008627247.1

17. Glutamate 5-kinase, EC 2.7.2.11
   ATP + L-Glutamate -> ADP + L-Glutamate 5-phosphate  (cytosol)
   Genes: WP_008623707.1

18. Glutamate-5-semialdehyde dehydrogenase, EC 1.2.1.41
   L-Glutamate 5-phosphate + H+ + NADPH -> L-Glutamate 5-semialdehyde + NADP+ + Phosphate  (cytosol)
   Genes: WP_040478672.1

19. Glutamate 5 semialdehyde dehydrogenase, EC 1.2.1.41
   L-Glutamate 5-phosphate + H+ + NADH -> L-Glutamate 5-semialdehyde + NAD+ + Phosphate  (cytosol)
   Genes: WP_040478672.1

20. Pyrroline-5-carboxylate reductase, EC 1.5.1.2
   1-Pyrroline-5-carboxylate + 2 H+ + NADPH -> NADP+ + L-Proline  (cytosol)
   Genes: WP_008626287.1

21. Pyrroline-5-carboxylate reductase(nadh), EC 1.5.99.8
   1-Pyrroline-5-carboxylate + 2 H+ + NADH -> NAD+ + L-Proline  (cytosol)
   Genes: WP_008626287.1

22. Succinate-semialdehyde dehydrogenase (NADP), EC 1.2.1.79
   H2O + NADP+ + Succinic semialdehyde -> 2 H+ + NADPH + Succinate  (cytosol)
   Genes: WP_008630386.1

23. Ornithine transaminase, EC 2.6.1.13
   2-Oxoglutarate + Ornithine -> L-Glutamate + L-Glutamate 5-semialdehyde  (cytosol)
   Genes: WP_008630569.1

24. Carbamoyl-phosphate synthase (glutamine-hydrolysing), EC 6.3.5.5
   2 ATP + L-Glutamine + H2O + Bicarbonate -> 2 ADP + Carbamoyl phosphate + L-Glutamate + 2 H+ + Phosphate  (cytosol)
   Genes: WP_008629669.1 or WP_040480066.1 or (WP_008629669.1 and WP_040480066.1)

Subsystem: Arginine and proline metabolism